MapMan bin: DNA damage response > base excision repair (BER) > apurinic/apyrimidinic (AP) endonuclease activities > AP-endonuclease (ARP)
Species: Acer truncatum
Database: MapMan bin assignment (PLAZA 5.0)
Identifier: 14.5.10.3
Parent bin: DNA damage response > base excision repair (BER) > apurinic/apyrimidinic (AP) endonuclease activities

Genes assigned to this bin (1):
- Atru.chr1.1154_Atru.chr1.1155
